Lipopolysaccharide biosynthesis in Olsenella timonensis
Subsystem of 1805478.3 (emmamglass/ProbioticsAndWomensHealth), a genome-scale metabolic model of Olsenella timonensis. It holds 4 reactions and 3 genes.
The model file names no subsystems; reactions are grouped by the subsystem or pathway that their identifiers have in BiGG, VMH, KEGG or MetaCyc, so a group may be only a fragment of its pathway.
Gene identifiers with a prefix, such as lyj:FKV23_08795, appear to be sequence matches in KEGG and can belong to other species.

- KDO + CTP -> CMP-KDO + PPi + H+ in the cytosol. CTP:3-deoxy-D-manno-octulosonate cytidylyltransferase (EC 2.7.7.38), encoded by lyj:FKV23_08795.
- UDP-2,3-bis(3-hydroxytetradecanoyl)glucosamine + Lipid X <-> Lipid A disaccharide + UDP in the cytosol. Udp-2,3-Bis(3-Hydroxytetradecanoyl)Glucosamine:2,3-Bis-(3-Hydroxytetradecanoyl)-Alpha-D-Glucosaminyl-1-Phosphate 2,3-Bis(3-Hydroxytetradecanoyl)-Glucosaminyltransferase (EC 2.4.1.182), encoded by bacc:BRDCF_p905.
- Sedoheptulose7-phosphate <-> D-Glycero-D-manno-heptose7-phosphate in the cytosol. sedoheptulose 7-phosphate isomerase (EC 5.3.1.28), encoded by fbt:D770_17960.
- Sedoheptulose7-phosphate <-> (5R)-5-[(1R)-1-hydroxy-2-(phosphonatooxy)ethyl]-alpha-D-lyxopyranose in the cytosol. D-glycero-alpha-D-manno-heptose 7-phosphate aldose-ketose-isomerase (EC 5.3.1.28), encoded by fbt:D770_17960.

Genes: lyj:FKV23_08795, bacc:BRDCF_p905, fbt:D770_17960